AMP biosynthesis via de novo pathway in Gigaspora margarita

Class: Purine metabolism. Proteins placed by automatic annotation (unreviewed entries).

Sub-pathway: AMP from IMP
Step 1 of 2: adenylosuccinate synthase (EC 6.3.4.4). Genes: F8M41_012758 (A0A8H3WYI2)
  IMP + L-aspartate + GTP = N(6)-(1,2-dicarboxyethyl)-AMP + GDP + phosphate + 2 H(+) [RHEA:15753]
Step 2 of 2: adenylosuccinate lyase (EC 4.3.2.2). Genes: F8M41_001987 (A0A8H3XG06)
  N(6)-(1,2-dicarboxyethyl)-AMP = fumarate + AMP [RHEA:16853]
  (2S)-2-[5-amino-1-(5-phospho-beta-D-ribosyl)imidazole-4-carboxamido]succinate = 5-amino-1-(5-phospho-beta-D-ribosyl)imidazole-4-carboxamide + fumarate [RHEA:23920]
